L-methionine biosynthesis via salvage pathway in Gonium pectorale

Class: Amino-acid biosynthesis. Proteins placed by automatic annotation (unreviewed entries).

Sub-pathway: L-methionine from S-methyl-5-thio-alpha-D-ribose 1-phosphate
Step 1 of 6: S-methyl-5-thioribose-1-phosphate isomerase (EC 5.3.1.23). Genes: GPECTOR_2g1133 (A0A150H0Q5)
  5-(methylsulfanyl)-alpha-D-ribose 1-phosphate = 5-(methylsulfanyl)-D-ribulose 1-phosphate [RHEA:19989]
Step 3 of 6: acireductone synthase (EC 3.1.3.77); methylthioribulose 1-phosphate dehydratase (EC 4.2.1.109). Genes: GPECTOR_25g352 (A0A150GG07)
  5-methylsulfanyl-2,3-dioxopentyl phosphate + H2O = 1,2-dihydroxy-5-(methylsulfanyl)pent-1-en-3-one + phosphate [RHEA:21700]
  5-(methylsulfanyl)-D-ribulose 1-phosphate = 5-methylsulfanyl-2,3-dioxopentyl phosphate + H2O [RHEA:15549]
Step 5 of 6: acireductone dioxygenase (Ni(2+)-requiring) (EC 1.13.11.53); acireductone dioxygenase (Fe(2+)-requiring) (EC 1.13.11.54). Genes: GPECTOR_7g1242 (A0A150GU06)
  1,2-dihydroxy-5-(methylsulfanyl)pent-1-en-3-one + O2 = 3-(methylsulfanyl)propanoate + CO + formate + 2 H(+) [RHEA:14161]
  1,2-dihydroxy-5-(methylsulfanyl)pent-1-en-3-one + O2 = 4-methylsulfanyl-2-oxobutanoate + formate + 2 H(+) [RHEA:24504]
